One subsystem of Gut microbiome atlas model msp_1994, a genome-scale metabolic model of unclassified Prevotella (metagenomic species pangenome msp_1994): 5 reactions.
The model file names no subsystems; reactions are grouped by the subsystem or pathway that their identifiers have in BiGG, VMH, KEGG or MetaCyc, so a group may be only a fragment of its pathway.

1. Glycerol:NAD+ oxidoreductase, EC 1.1.1.1, 1.1.1.2, 1.1.1.21, 1.1.1.72
   NADH + H+ + D-Glyceraldehyde => NAD + Glycerol  (cytosol)

2. Glycerol:NADP+ oxidoreductase, EC 1.1.1.1, 1.1.1.2, 1.1.1.21, 1.1.1.72
   NADPH + H+ + D-Glyceraldehyde => NADP + Glycerol  (cytosol)

3. Phosphatidylglycerol:membrane-derived-oligosaccharide-D-glucose, EC 2.7.8.20
   Phosphatidylglycerol + Diglucosyl-diacylglycerol <=> 1,2-Diacyl-sn-glycerol + Glycerophosphoglycoglycerolipid  (cytosol)

4. ATP:1,2-diacylglycerol 3-phosphotransferase, EC 2.7.1.107
   ATP + 1,2-Diacyl-sn-glycerol => ADP + 1,2-diacyl-sn-glycerol 3-phosphate  (cytosol)

5. Digalactosyl-diacylglycerol galactohydrolase, EC 3.2.1.22
   H2O + DGDG => Galactose + MGDG  (cytosol)

Subsystem: Glycerolipid metabolism